Organism: Dioscorea dumetorum
Source: MapMan bin assignment (PLAZA 5.0)

Genes assigned to this bin (3):
- DDU556G0219
- DDU636G0002
- DDU637G0019

MapMan bin: Phytohormone action > ethylene > perception and signal transduction > EIN3-substrate-adaptor of SCF ubiquitin protein ligase complex (EBF)
Identifier: 11.5.2.9
Parent bin: Phytohormone action > ethylene > perception and signal transduction
